Organism: Mus musculus (translated from human by orthology)
Evidence: text mining, prediction, high-throughput screens or automatic expansion of pathway diagrams; not curated as such by hand

Text-mined or predicted regulation:
- Csnk2a2 (Casein kinase II subunit alpha') acts on [this gene product] [NetworKIN; PMID 17570479]
- Transcription factors without a cited paper, each regulates transcription of [this gene product]: Cebpa [JASPAR, PAZAR, DoRothEA confidence C]; Ctcf, E2f4, Ets1, Fos, Foxa1, Foxp1, Gata2, Gata3, Hnf4a, Mitf, Spi1, Stat1, Tfap2c [PAZAR, DoRothEA confidence D]; Hhex, Klf3, Mybl2, Nfe2l1, Onecut1, Prdm1, Tbp, [this gene product], Znf740 [ReMap, DoRothEA confidence D]
- Phosphorylation at Ser269 by Csnk2a2 [KEA; PMID 17570479]

Target: Zfx
Identifier: P17012
Protein name: Zinc finger X-chromosomal protein